L-tryptophan biosynthesis in Glaucomycena venus

Class: Amino-acid biosynthesis. Proteins placed by automatic annotation (unreviewed entries).

Sub-pathway: L-tryptophan from chorismate
Step 4 of 5: indole-3-glycerol-phosphate synthase (EC 4.1.1.48); phosphoribosylanthranilate isomerase (EC 5.3.1.24); anthranilate synthase (EC 4.1.3.27). Genes: MVEN_00562100 (A0A8H6YJ99)
  1-(2-carboxyphenylamino)-1-deoxy-D-ribulose 5-phosphate + H(+) = (1S,2R)-1-C-(indol-3-yl)glycerol 3-phosphate + CO2 + H2O [RHEA:23476]
  N-(5-phospho-beta-D-ribosyl)anthranilate = 1-(2-carboxyphenylamino)-1-deoxy-D-ribulose 5-phosphate [RHEA:21540]
  chorismate + L-glutamine = anthranilate + pyruvate + L-glutamate + H(+) [RHEA:21732]
Step 5 of 5: tryptophan synthase (EC 4.2.1.20). Genes: MVEN_02034400 (A0A8H7CJC6)
  (1S,2R)-1-C-(indol-3-yl)glycerol 3-phosphate + L-serine = D-glyceraldehyde 3-phosphate + L-tryptophan + H2O [RHEA:10532]

Not placed at a step:
Other members. Genes: MVEN_02070000 (A0A8H7CJE6)
